EMBL GEMs Lentzea kentuckyensis NRRL B 24416: Exchange and demand reactions
Organism: Lentzea kentuckyensis NRRL B 24416
190 reactions.

Boundary reactions, extracellular space, both ways: D-Glucose; H2O; 2',3'-Cyclic AMP; 2',3'-Cyclic CMP; 2',3'-Cyclic GMP; 2',3'-Cyclic UMP; 2-Dehydro-D-gluconate; H+; 2 Hydroxymethyl phenol; 2-Phosphoglycolate; L-Leucine; 3'-AMP; 3'-cmp; 3'-GMP; 3 Hydroxyphenylacetic acid; 3-Oxoadipate; 3'-UMP; 4-Hydroxybenzaldehyde; 4-Hydroxybenzoate; Chloride; Dextrin; Starch; L-Arabinose; Alpha-L-Arabinan (3 subunits); L Arabinitol; 4-Aminobutanoate; Acetaldehyde; Choline; Phosphate; Acetyl-cystine-bimane; Ammonium; Acetamide; Agmatine; 2-Oxoglutarate; L-Malate; D-Alanyl-D-alanine; L-Asparagine; D-Alanine; L-Glutamine; L-Threonine; L-Arginine; Allantoin; AMP; Cys-Gly; Maltose; Maltotriose; D Arabinose; Fe3+; Arbutin; L-Lysine; Ornithine; L-Aspartate; L-Phenylalanine; Arsenite; Arsenate; Potassium; L-Proline; Beta-Alanine; Cellobiose; Methanol; Alpha Methyl D glucoside; Beta Methylglucoside; Bimane; Butanesulfonate; Butanesulfonate; Benzyl alcohol; Benzoate; Calcium; Cellulose (n=4 repeating units); Citrate; Magnesium; Mn2+; Co2+; Zinc; Succinate; CMP; CO2; Cytosine; Cu2+; O2; L-Glutamate; Deoxyadenosine; DAMP; Decanoate (n-C10:0); DCMP; Deoxycytidine; DGMP; Deoxyguanosine; D-Lactate; Deoxyribose; DTMP; Celluose (n=500 repeating units, beta-1,4 glc); Ethanolamine; Ethanesulfonate; Ethanesulfonate; Fe2+; Enterochelin; Fumarate; D-Galactose; Reduced glutathione; D-Gluconate; D Gluconate; D-Glucuronate; Beta-1,3/1,4-glucan (Barley, n=1500, Glc beta1->3,4 Glc); Beta-1,3/1,4-glucan (Barley, n=6, Glc beta1->3,4 Glc); Beta-1,3/1,4-glucan (Barley, n=4, Glc beta1->3,4 Glc); Glycerol 3-phosphate; D-Glyceraldehyde; Glycine betaine; Glycolate; Glycerol; GMP; Guanosine; Guanine; Hydrogen sulfide; 3-hydroxycinnamic acid; Hexanesulfonate; L-Histidine; 4-Hydroxyphenylacetate; 3-(3-hydroxy-phenyl)propionate; Hydroquinone; Hypoxanthine; Taurine; Isobutyrate; IMP; Myo-Inositol; Isethionic acid; Isethionate; Lactose; L-Lactate; Laminaribiose; Laminarin (n=30 repeat units, beta -1,3 glc); Maltoheptaose; Maltohexaose; Maltotetraose; Mannobiose (beta-1,4); Mannotetraose; Melibiose; L-Methionine; Molybdate; Methanesulfonate; Nitrite; UMP; Nitrate; Nitric oxide; Oxaloacetate; Undecaprenyl diphosphate galactose-rhamnose-mannose-abequose-acetyl; Octanoate (n-C8:0); Orotate; Phenylacetic acid.

Boundary reactions, extracellular space, both ways: Phthiocerol dimycocerosate A (Mtb); (R)-Pantothenate; L-Prolinylglycine; Pyridoxine; Pyruvate; Sulfate; Urate; L-Tyrosine; Raffinose; Ribitol; Spermidine; Urea; D-Ribose; L-Rhamnose; Salmochelin-S4; Salicin; D-Sorbitol; Shikimate; Sulfur; Sulfoacetate; Sulfoacetate; D-tartrate; L-tartrate; Thiamin; Thymidine; Trehalose; Uracil; Vanillin; Xanthine; Xanthosine 5'-phosphate; Xylan (12 backbone units, 3 glcur side chain); Xylan (4 backbone units, 1 glcur side chain); Xylan (8 backbone units, 2 glcur side chain); Xylotriose; D-Xylose; Xylobiose.

Boundary reactions, cytosol, leaves the system: 4-Hydroxy-benzyl alcohol; Bis-molybdopterin guanine dinucleotide; Heme O; Siroheme.